# Arginine and proline metabolism - Candidatus Profftia tarda
KEGG pathway ptf00330
Organism: Candidatus Profftia tarda (Prokaryotes > Bacteria > Enterobacteria > Profftia)
The steps and any description are KEGG's general ones. This genome's genes are matched to them by orthology.
Only part of this genome's gene assignments is listed here.
Class: Metabolism > Amino acid metabolism

Proline biosynthesis, glutamate => proline (module M00015, complete in this genome):
(1) L-Glutamate => L-Glutamyl 5-phosphate. ATP + L-Glutamate <=> ADP + L-Glutamyl 5-phosphate (R00239, EC 2.7.2.11). Catalysed by glutamate 5-kinase: proB (PROFFT_A_00130).
(2) L-Glutamyl 5-phosphate => L-Glutamate 5-semialdehyde. L-Glutamate 5-semialdehyde + Orthophosphate + NADP+ <=> L-Glutamyl 5-phosphate + NADPH + H+ (R03313, EC 1.2.1.41). Catalysed by glutamate-5-semialdehyde dehydrogenase: proA (PROFFT_A_00140).
(3) L-Glutamate 5-semialdehyde <=> (S)-1-Pyrroline-5-carboxylate. L-Glutamate 5-semialdehyde <=> (S)-1-Pyrroline-5-carboxylate + H2O (R03314). Non-enzymatic.
(4) (S)-1-Pyrroline-5-carboxylate <=> L-Proline. L-Proline + NADP+ <=> (S)-1-Pyrroline-5-carboxylate + NADPH + H+ (R01251, EC 1.5.1.2). Catalysed by pyrroline-5-carboxylate reductase: proC (PROFFT_A_05040).

Further reactions:
  (S)-1-Pyrroline-5-carboxylate <=> L-Proline. L-Proline + NAD+ <=> (S)-1-Pyrroline-5-carboxylate + NADH + H+ (R01248, EC 1.5.1.2). Catalysed by pyrroline-5-carboxylate reductase: proC.
  L-1-Pyrroline-3-hydroxy-5-carboxylate => Hydroxyproline. Hydroxyproline + NAD+ <=> L-1-Pyrroline-3-hydroxy-5-carboxylate + NADH + H+ (R03291, EC 1.5.1.2). Catalysed by pyrroline-5-carboxylate reductase: proC.
  L-1-Pyrroline-3-hydroxy-5-carboxylate => Hydroxyproline. Hydroxyproline + NADP+ <=> L-1-Pyrroline-3-hydroxy-5-carboxylate + NADPH + H+ (R03293, EC 1.5.1.2). Catalysed by pyrroline-5-carboxylate reductase: proC.
  L-erythro-4-Hydroxyglutamate => (4R)-4-Hydroxy-2-oxoglutarate. L-erythro-4-Hydroxyglutamate + 2-Oxoglutarate <=> (4R)-4-Hydroxy-2-oxoglutarate + L-Glutamate (R05052, EC 2.6.1.1). Catalysed by aspartate aminotransferase: aspC (PROFFT_A_01050).

Modules complete in this genome:
  Proline biosynthesis, glutamate => proline (M00015)
